# Pentose and glucuronate interconversions - Pseudomonas luteola
KEGG pathway plul00040
Organism: Pseudomonas luteola (Prokaryotes > Bacteria > other Gammaproteobacteria > Pseudomonas)
Derived from the reference map by orthology, which does not show that the pathway is active here.
Class: Metabolism > Carbohydrate metabolism

Reactions
* D-Xylulose <=> D-Xylulose 5-phosphate. ATP + D-Xylulose <=> ADP + D-Xylulose 5-phosphate (R01639, EC 2.7.1.17). Catalysed by xylulokinase: xylB (FOB45_17050).
* Pectin => Pectate. Pectin + n H2O <=> n Methanol + Pectate (R02362, EC 3.1.1.11). Catalysed by pectinesterase: FOB45_06315.
* D-Glucose 1-phosphate => UDP-glucose. UTP + D-Glucose 1-phosphate <=> Diphosphate + UDP-glucose (R00289, EC 2.7.7.9). Catalysed by UTP--glucose-1-phosphate uridylyltransferase: galU (FOB45_16550).
* D-Fructuronate <=> D-Mannonate. D-Mannonate + NAD+ <=> D-Fructuronate + NADH + H+ (R02454, EC 1.1.1.57). Catalysed by fructuronate reductase: FOB45_15530.
* D-Mannonate <=> 2-Dehydro-3-deoxy-D-gluconate. D-Mannonate <=> 2-Dehydro-3-deoxy-D-gluconate + H2O (R05606, EC 4.2.1.8). Catalysed by mannonate dehydratase: uxuA (FOB45_15525); mannonate dehydratase: FOB45_15550.
* L-Gulonate <=> D-Fructuronate. L-Gulonate + NAD+ <=> D-Fructuronate + NADH + H+ (R10848, EC 1.1.1.380). Catalysed by L-gulonate 5-dehydrogenase: FOB45_15545.
* D-Xylose => D-Xylonolactone. D-Xylose + NAD+ <=> D-Xylonolactone + NADH + H+ (R01429, EC 1.1.1.175). Catalysed by D-xylose 1-dehydrogenase: FOB45_20205.
* D-Xylonate <=> 2-Dehydro-3-deoxy-D-xylonate. D-Xylonate <=> 2-Dehydro-3-deoxy-D-xylonate + H2O (R02429, EC 4.2.1.82). Catalysed by xylonate dehydratase: FOB45_20190.
* 2,5-Dioxopentanoate => 2-Oxoglutarate. 2,5-Dioxopentanoate + NADP+ + H2O <=> 2-Oxoglutarate + NADPH + H+ (R00264, EC 1.2.1.26). Catalysed by 2,5-dioxopentanoate dehydrogenase: FOB45_18085.
* Pectate => 4-(4-Deoxy-alpha-D-gluc-4-enuronosyl)-D-galacturonate. Pectate <=> 4-(4-Deoxy-alpha-D-gluc-4-enuronosyl)-D-galacturonate + Pectate (R02361, EC 4.2.2.2). Catalysed by pectate lyase: FOB45_07535, FOB45_07540, FOB45_07545.
* 4-(4-Deoxy-alpha-D-gluc-4-enuronosyl)-D-galacturonate => 5-Dehydro-4-deoxy-D-glucuronate. 4-(4-Deoxy-alpha-D-gluc-4-enuronosyl)-D-galacturonate <=> 2 5-Dehydro-4-deoxy-D-glucuronate (R04382, EC 4.2.2.6). Catalysed by oligogalacturonide lyase: FOB45_05155.
* Digalacturonate => 4-Deoxy-L-threo-hex-4-enopyranuronate. Digalacturonate <=> 4-Deoxy-L-threo-hex-4-enopyranuronate + D-Galacturonate (R13198, EC 4.2.2.6). Catalysed by oligogalacturonide lyase: FOB45_05155.
* 2-Dehydro-3-deoxy-D-gluconate <=> (4S)-4,6-Dihydroxy-2,5-dioxohexanoate. 2-Dehydro-3-deoxy-D-gluconate + NAD+ <=> (4S)-4,6-Dihydroxy-2,5-dioxohexanoate + NADH + H+ (R01542, EC 1.1.1.127). Catalysed by 2-dehydro-3-deoxy-D-gluconate 5-dehydrogenase: kduD (FOB45_21245).
* D-Ribulose 5-phosphate <=> D-Xylulose 5-phosphate (R01529, EC 5.1.3.1). Catalysed by ribulose-phosphate 3-epimerase: FOB45_07185.
